Pathway: Isoquinoline alkaloid biosynthesis - Vigna radiata (mung bean)
KEGG pathway vra00950
Organism: Vigna radiata (mung bean) (Eukaryotes > Plants > Eudicots > Pea family)
Derived from the reference map by orthology, which does not show that the pathway is active here.
Class: Metabolism > Biosynthesis of other secondary metabolites

Reactions:
* Dopamine => 3,4-Dihydroxyphenylacetaldehyde. Dopamine + H2O + Oxygen <=> 3,4-Dihydroxyphenylacetaldehyde + Ammonia + Hydrogen peroxide (R04300, EC 1.4.3.21). Catalysed by primary-amine oxidase: 106753402, 106759848, 106762355, 106762852, 106777802, 106780384, 106780388, 106780392, 106780397, 106780771.
* L-Tyrosine => 3,4-Dihydroxy-L-phenylalanine. Oxygen + 2 L-Tyrosine <=> 2 3,4-Dihydroxy-L-phenylalanine (R00031, EC 1.10.3.1). Catalysed by polyphenol oxidase: 106752962, 106752977, 106752978, 106768984, 106769290, 106774639, 106774966.
* 3,4-Dihydroxy-L-phenylalanine => Dopamine. 3,4-Dihydroxy-L-phenylalanine <=> Dopamine + CO2 (R02080, EC 4.1.1.28). Catalysed by aromatic-L-amino-acid/L-tryptophan decarboxylase: 106756693, 106775283.
* L-Tyrosine => 3-(4-Hydroxyphenyl)pyruvate. L-Tyrosine + 2-Oxoglutarate <=> 3-(4-Hydroxyphenyl)pyruvate + L-Glutamate (R00734, EC 2.6.1.1, 2.6.1.5). Catalysed by aspartate aminotransferase, chloroplastic: 106764754; tyrosine aminotransferase: 106754273, 106775828; aspartate aminotransferase, cytoplasmic: 106760737; aspartate aminotransferase, mitochondrial: 106754931, 106776015; bifunctional aspartate aminotransferase and glutamate/aspartate-prephenate aminotransferase: 106755649, 106755872, 106775438.
* L-Tyrosine => Tyramine. L-Tyrosine <=> Tyramine + CO2 (R00736, EC 4.1.1.28). Catalysed by aromatic-L-amino-acid/L-tryptophan decarboxylase: 106756693, 106775283.
